CTP biosynthesis via de novo pathway in Actinokineospora cianjurensis

Class: Pyrimidine metabolism. Proteins placed by automatic annotation (unreviewed entries).

Sub-pathway: UDP from UMP (UMPK route)
Step 1 of 1: UMP kinase (EC 2.7.4.22). Genes: pyrH (CLV68_5028, A0A421B0D1)
  UMP + ATP = UDP + ADP [RHEA:24400]

Sub-pathway: CTP from UDP
Step 2 of 2: CTP synthase (glutamine hydrolyzing) (EC 6.3.4.2). Genes: pyrG (CLV68_5152, A0A421AY56)
  UTP + L-glutamine + ATP + H2O = CTP + L-glutamate + ADP + phosphate + 2 H(+) [RHEA:26426]
  UTP + NH4(+) + ATP = CTP + ADP + phosphate + 2 H(+) [RHEA:16597]
  L-glutamine + H2O = L-glutamate + NH4(+) [RHEA:15889]
